DTDP-L-rhamnose biosynthesis in Chryseobacterium taklimakanense

Class: Carbohydrate biosynthesis. Proteins placed by automatic annotation (unreviewed entries).

Member: dTDP-4-dehydrorhamnose 3,5-epimerase (EC 5.1.3.13). Genes: rfbC (SAMEA4412677_01071, A0A239X6J0)
  dTDP-4-dehydro-6-deoxy-alpha-D-glucose = dTDP-4-dehydro-beta-L-rhamnose [RHEA:16969]
Member: dTDP-4-dehydrorhamnose reductase (EC 1.1.1.133). Genes: strL (SAMEA4412677_01366, A0A239XBY8)
  dTDP-beta-L-rhamnose + NADP(+) = dTDP-4-dehydro-beta-L-rhamnose + NADPH + H(+) [RHEA:21796]
